Organism: Zea mays. PlantSEED functional roles with their genes and reactions; genes were assigned by protein similarity to curated Arabidopsis enzymes.

Diacylglycerol cholinephosphotransferase (EC 2.7.8.2)
  genes: LOC100285552 (GRMZM2G466281_P01), LOC103625689 (GRMZM2G701058_P01)
  CDPcholine + 1,2-Diacyl-sn-glycerol <=> CMP + H+ + Lecithin
Phosphatidylcholine:diacylglycerol cholinephosphotransferase (EC 2.7.8.-)
  genes: LOC100278421 (GRMZM2G087896_P02), LOC100278435 (GRMZM2G015040_P01)
  (nothing) <=> (nothing)

PlantSEED subsystem: PUFA enrichment in oilseed.
Class: Lipids
MetaCyc pathways covered: diacylglycerol biosynthesis (PUFA enrichment in oilseed)